Enterobactin biosynthesis in Bradyrhizobium uaiense

Class: Siderophore biosynthesis. Proteins placed by automatic annotation (unreviewed entries).

Member. Genes: FNJ47_45475 (A0A6P1BX83)
  apo-[peptidyl-carrier protein] + CoA = holo-[peptidyl-carrier protein] + adenosine 3',5'-bisphosphate + H(+) [RHEA:46228]
  apo-[aryl-carrier protein] + CoA = holo-[aryl-carrier protein] + adenosine 3',5'-bisphosphate + H(+) [RHEA:48404]
